EMBL GEMs Acidovorax avenae subsp avenae ATCC 19860: 4 hydroxyphenylacetate catabolism
Organism: Acidovorax avenae subsp avenae ATCC 19860
6 reactions and 6 genes.
The model file names no subsystems; reactions are grouped by the subsystem or pathway that their identifiers have in BiGG, VMH, KEGG or MetaCyc, so a group may be only a fragment of its pathway.

reaction | equation | compartment | EC | gene rule | PMID
DHPDO: 3 4 dihydroxyphenylacetate 2 3 dioxygenase | O2 + 3-4-Dihydroxyphenylacetate => H+ + 2-Hydroxy-5-carboxymethylmuconate-Semialdehyde | cytosol | 1.13.11.15 | WP_013595407.1 | -
CMCMSAD: 4 carboxy 2 hydroxymuconate 6 semialdehyde dehydrogenase | H2O + NAD+ + 2-Hydroxy-5-carboxymethylmuconate-Semialdehyde => 2 H+ + NADH + 5-Carboxymethyl-2-hydroxymuconate | cytosol | 1.2.1.60 | WP_013595406.1 | -
CMHMI: 5 carboxymethyl 2 hydroxymuconate delta isomerase | 5-Carboxymethyl-2-hydroxymuconate => 5-Carboxy-2-oxohept-3-enedioate | cytosol | 5.3.3.10 | WP_013596124.1 | -
OPTCCL: 5 carboxy 2 oxohept 3 enedioate decarboxylation | H+ + 5-Carboxy-2-oxohept-3-enedioate => CO2 + 2-Hydroxyhepta-2-4-dienedioate | cytosol | - | WP_041829321.1 | -
2HH24DDH: 2hh24dd hydratase | H2O + 2-Hydroxyhepta-2-4-dienedioate => 4-Hydroxy-2-ketopimelate | cytosol | - | WP_013595404.1 | -
4H2KPILY: 4h2kpi Lyase | 4-Hydroxy-2-ketopimelate => Pyruvate + Succinic semialdehyde | cytosol | 4.1.2.52 | WP_013596534.1 | -